EMBL GEMs Saccharomonospora viridis DSM 43017: Starch and sucrose metabolism
Organism: Saccharomonospora viridis DSM 43017
3 reactions and 3 genes.
The model file names no subsystems; reactions are grouped by the subsystem or pathway that their identifiers have in BiGG, VMH, KEGG or MetaCyc, so a group may be only a fragment of its pathway.

1. Beta-glucosidase (BGLA), EC 3.2.1.74
   H2O + Cellobiose -> 2 D-Glucose  (cytosol)
   Genes: WP_015786664.1

2. Alpha glucosidase (MALT), EC 3.2.1.20
   H2O + Maltose -> 2 D-Glucose  (cytosol)
   Genes: WP_015785530.1

3. Maltose phosphorylase (MPL), EC 2.4.1.8
   Maltose + Phosphate -> D-Glucose + Beta D Glucose 1 phosphate  (cytosol)
   Genes: WP_015787015.1